Dynlt2a1
Organism: Mus musculus (translated from human by orthology)
Evidence: text mining, prediction, high-throughput screens or automatic expansion of pathway diagrams; not curated as such by hand
Identifier: A0A0R4J284

Text-mined or predicted regulation:
Transcription factors without a cited paper, each regulates transcription of Dynlt2a1: Elf1 [ENCODE-proximal]; Foxp1 [PAZAR, DoRothEA confidence D]; Tfdp1 [ReMap, DoRothEA confidence D]